Organism: Olea europaea

Inferred computationally, by protein orthology, from the curated rice pathway; names of forms and residue numbers follow that pathway's proteins.

Steps, following the curated links (steps without a link are placed after those that make their inputs):

Step 1. NADPH + L-Lys + alpha-ketoglutarate-----> SACN + H2O + NADP+
Equation: 2OG [mitochondrial matrix] + L-Lys [mitochondrial matrix] + NADPH [mitochondrial matrix] => H2O + NADP+ [mitochondrial matrix] + SACN [mitochondrial matrix]
Catalysed by: OE9A003210 [mitochondrion], saccharopine dehydrogenase (NADP+, L-lysine-forming) activity (EC 1.5.1.8)
Where:
  2OG = 2-oxoglutarate(2-)
  L-Lys = L-lysinium(1+)
  SACN = L-saccharopinate(1-)

Step 2. Saccharopine ---> 2-aminoadipate-6-semialdehyde
Equation: H2O + SACN [plastid] + NAD+ [plastid stroma] => 2-aminoadipate-6-semialdehyde [plastid] + L-Glu [plastid stroma] + NADH [plastid stroma]
Catalysed by: OE9A029720 [plastid], saccharopine dehydrogenase (NAD+, L-glutamate-forming) activity (EC 1.5.1.9)
Where:
  2-aminoadipate-6-semialdehyde = allysine
  L-Glu = L-glutamate(1-)

Step 3. 2-aminoadipate-6-semialdehyde + NAD + H2O ---> alpha-aminoadipate + NADH
Equation: H2O + 2-aminoadipate-6-semialdehyde [mitochondrial matrix] + NAD+ [mitochondrial matrix] => alpha-aminoadipate [mitochondrial matrix] + NADH [mitochondrial matrix]
Catalysed by: OE9A080633 [mitochondrial matrix], L-aminoadipate-semialdehyde dehydrogenase [NAD(P)+] activity (EC 1.2.1.31)
Where:
  alpha-aminoadipate = 2-aminoadipic acid

Step 4. 2-ketoadipate + lipoamide ---> S-glutaryldihydroliopamide + CO2
Equation: 2-OA + LIPAM => S-glutaryldihydrolipoamide + CO2
Compartment: mitochondrial matrix
Catalysed by: Homologues of 2-oxoglutarate dehydrogenase E1 component, oxoglutarate dehydrogenase (succinyl-transferring) activity (EC 1.2.4.2)
Where:
  2-OA = 2-oxoadipate(2-)
  LIPAM = lipoamide
  S-glutaryldihydrolipoamide = S(8)-glutaryldihydrolipoamide
  Homologues of 2-oxoglutarate dehydrogenase E1 component = any of OE9A079975, OE9A067057, OE9A091953, OE9A082981
Followed by: step 5

Step 5. S-glutaryldihydrolipoamide + succinyl-CoA ----> Glutaryl-CoA + S-succinyldihydrolipoamide
Equation: S-glutaryldihydrolipoamide + SUCC-CoA => S-succinyldihydrolipoamide + GL-CoA
Compartment: mitochondrial matrix
Catalysed by: Homologues of 2-oxoglutarate dehydrogenase E2 component, dihydrolipoyllysine-residue succinyltransferase activity (EC 2.3.1.61)
Where:
  SUCC-CoA = succinyl-CoA(5-)
  S-succinyldihydrolipoamide = S(8)-succinyldihydrolipoamide
  GL-CoA = glutaryl-CoA(5-)
  Homologues of 2-oxoglutarate dehydrogenase E2 component = any of OE9A055414, OE9A105564, OE9A068558

Members (10): OE9A003210, OE9A029720, OE9A055414, OE9A067057, OE9A068558, OE9A079975, OE9A080633, OE9A082981, OE9A091953, OE9A105564

Name of the pathway: Lysine degradation II
Plant Reactome R-OEU-1119365

Parent pathway: Amino acid catabolism